Propanoyl-CoA degradation in Candidatus Deianiraea vastatrix

Class: Metabolic intermediate metabolism. Proteins placed by automatic annotation (unreviewed entries).

Sub-pathway: succinyl-CoA from propanoyl-CoA
Step 1 of 3: propionyl-CoA carboxylase (EC 6.4.1.3). Genes: Deia_01132 (A0A5B8XF55)
  propanoyl-CoA + hydrogencarbonate + ATP = (S)-methylmalonyl-CoA + ADP + phosphate + H(+) [RHEA:23720]
